L-methionine biosynthesis via de novo pathway in Streptomyces corynorhini

Class: Amino-acid biosynthesis. Proteins placed by automatic annotation (unreviewed entries).

Sub-pathway: L-homoserine from L-aspartate
Step 1 of 3: aspartate kinase (EC 2.7.2.4). Genes: DVH02_19885 (A0A370B9P7)
  L-aspartate + ATP = 4-phospho-L-aspartate + ADP [RHEA:23776]
Step 2 of 3: aspartate-semialdehyde dehydrogenase (EC 1.2.1.11). Genes: asd (DVH02_02100, A0A370BGC6)
  L-aspartate 4-semialdehyde + phosphate + NADP(+) = 4-phospho-L-aspartate + NADPH + H(+) [RHEA:24284]
Step 3 of 3: homoserine dehydrogenase (EC 1.1.1.3). Genes: DVH02_08860 (A0A370B9M0)
  L-homoserine + NAD(+) = L-aspartate 4-semialdehyde + NADH + H(+) [RHEA:15757]
  L-homoserine + NADP(+) = L-aspartate 4-semialdehyde + NADPH + H(+) [RHEA:15761]

Sub-pathway: L-methionine from L-homocysteine (MetE route)
Step 1 of 1: 5-methyltetrahydropteroyltriglutamate--homocysteine S-methyltransferase (EC 2.1.1.14). Genes: metE (DVH02_14675, A0A370B9S5)
  5-methyltetrahydropteroyltri-L-glutamate + L-homocysteine = tetrahydropteroyltri-L-glutamate + L-methionine [RHEA:21196]

Sub-pathway: L-methionine from L-homocysteine (MetH route)
Step 1 of 1: methionine synthase (EC 2.1.1.13). Genes: metH (DVH02_06855, A0A370BGS9)
  (6S)-5-methyl-5,6,7,8-tetrahydrofolate + L-homocysteine = (6S)-5,6,7,8-tetrahydrofolate + L-methionine [RHEA:11172]
